Organism: Rattus norvegicus (translated from human by orthology)

Regulation collected from pathway and interaction resources:
A0A0G2JSI8 regulates transcription of [this gene product] [HTRIdb; PMID 20610535]

Target: Mrpl33
Identifier: A0A0G2K791